Organism: Microlunatus parietis. Proteins placed by automatic annotation (unreviewed entries).

Member: tRNA (guanine(46)-N(7))-methyltransferase (EC 2.1.1.33). Genes: trmB (BKA15_002417, A0A7Y9I6A5)
  guanosine(46) in tRNA + S-adenosyl-L-methionine = N(7)-methylguanosine(46) in tRNA + S-adenosyl-L-homocysteine [RHEA:42708]

Pathway: N(7)-methylguanine-tRNA biosynthesis (trna modification) in Microlunatus parietis.
